L-valine biosynthesis in Tessaracoccus lapidicaptus

Class: Amino-acid biosynthesis. Proteins placed by automatic annotation (unreviewed entries).

Sub-pathway: L-valine from pyruvate
Step 1 of 4: acetolactate synthase (EC 2.2.1.6). Genes: BCR15_13625 (A0A1C0AQV1), BCR15_13630 (A0A1C0AR20)
  2 pyruvate + H(+) = (2S)-2-acetolactate + CO2 [RHEA:25249]
Step 2 of 4: ketol-acid reductoisomerase (NADP(+)) (EC 1.1.1.86); ketol-acid reductoisomerase [NAD(P)(+)] (EC 1.1.1.383). Genes: ilvC (BCR15_13620, A0A1C0AQP1)
  (2R)-2,3-dihydroxy-3-methylbutanoate + NADP(+) = (2S)-2-acetolactate + NADPH + H(+) [RHEA:22068]
  (2R,3R)-2,3-dihydroxy-3-methylpentanoate + NADP(+) = (S)-2-ethyl-2-hydroxy-3-oxobutanoate + NADPH + H(+) [RHEA:13493]
Step 3 of 4: dihydroxy-acid dehydratase (EC 4.2.1.9). Genes: ilvD (BCR15_02190, A0A1C0AMZ0)
  (2R,3R)-2,3-dihydroxy-3-methylpentanoate = (S)-3-methyl-2-oxopentanoate + H2O [RHEA:27694]
  (2R)-2,3-dihydroxy-3-methylbutanoate = 3-methyl-2-oxobutanoate + H2O [RHEA:24809]
Step 4 of 4: branched-chain-amino-acid transaminase (EC 2.6.1.42). Genes: BCR15_05600 (A0A1C0AL34)
  L-isoleucine + 2-oxoglutarate = (S)-3-methyl-2-oxopentanoate + L-glutamate [RHEA:24801]
  L-valine + 2-oxoglutarate = 3-methyl-2-oxobutanoate + L-glutamate [RHEA:24813]
  L-leucine + 2-oxoglutarate = 4-methyl-2-oxopentanoate + L-glutamate [RHEA:18321]
